# A0A8I6A8H7
Organism: Rattus norvegicus (translated from human by orthology)
Evidence: text mining, prediction, high-throughput screens or automatic expansion of pathway diagrams; not curated as such by hand
Identifier: A0A8I6A8H7

Text-mined or predicted regulation:
- Transcription factors without a cited paper, each regulates transcription of A0A8I6A8H7: Fos, Tfap2c [PAZAR, DoRothEA confidence D]; Suz12 [ENCODE-proximal]